# CD58
Organism: Macaca mulatta

Ligands in cell-cell communication lists:
1. CD2: listed by ConnectomeDB2025; inferred from the human pair; PMID 29904386, 7520278